Gut microbiome atlas model msp_1120: Phenylalanine metabolism
Organism: unclassified Roseburia (metagenomic species pangenome msp_1120)
8 reactions.
The model file names no subsystems; reactions are grouped by the subsystem or pathway that their identifiers have in BiGG, VMH, KEGG or MetaCyc, so a group may be only a fragment of its pathway.

- NAD + CoA + Acetaldehyde → NADH + Acetyl-CoA + H+ in the cytosol. acetaldehyde:NAD+ oxidoreductase (CoA-acetylating) (EC 1.2.1.10), no gene assigned.
- 2-Oxoglutarate + L-Phenylalanine ⇌ L-Glutamate + Phenylpyruvate in the cytosol. L-Phenylalanine:2-oxoglutarate aminotransferase (EC 2.6.1.1, 2.6.1.1, 2.6.1.9, 2.6.1.5, 2.6.1.57, 2.6.1.58, 2.6.1.9), no gene assigned.
- Pyruvate + Acetaldehyde ⇌ 4-Hydroxy-2-oxovalerate in the cytosol. 4-hydroxy-2-oxopentanoate pyruvate-lyase (EC 4.1.3.39), no gene assigned.
- S-Adenosyl-L-methionine + Caffeoyl-CoA → S-Adenosyl-homocysteine + H+ + Feruloyl-CoA in the cytosol. S-Adenosyl-L-methionine:caffeoyl-CoA 3-O-methyltransferase (EC 2.1.1.104), no gene assigned.
- NADH + H+ + (E)-Cinnamate → NAD + Phenylpropanoate in the cytosol. Phenylpropanoate:NAD+ delta2-oxidoreductase (EC 1.3.1.31), no gene assigned.
- NADH + O2 + H+ + Phenylpropanoate → NAD + cis-3-(3-carboxyethyl)-3,5-cyclohexadiene-1,2-diol in the cytosol. 3-phenylpropanoate,NADH:oxygen oxidoreductase (2,3-hydroxylating) (EC 1.14.12.19, 1.14.12.-), no gene assigned.
- NADH + O2 + H+ + (E)-Cinnamate → NAD + cis-3-(3-Carboxyethenyl)-3,5-cyclohexadiene-1,2-diol in the cytosol. trans-Cinnamate,NADH:oxygen oxidoreductase (2,3-hydroxylating) (EC 1.14.12.19, 1.14.12.-), no gene assigned.
- NADH + H+ + 3-Oxoadipyl-CoA → NAD + (3S)-3-Hydroxyadipyl-CoA in the cytosol. (S)-3-hydroxyacyl-CoA:NAD+ oxidoreductase (EC 1.1.1.35), no gene assigned.